# Cell cycle organisation > mitosis and meiosis > metaphase to anaphase transition > Anaphase-Promoting Complex/Cyclosome (APC/C)-dependent ubiquitination > APC/C E3 ubiquitin protein ligase complex > platform subcomplex

Organism: Davidia involucrata
Source: MapMan bin assignment (PLAZA 5.0)

Cell cycle organisation > mitosis and meiosis > metaphase to anaphase transition > Anaphase-Promoting Complex/Cyclosome (APC/C)-dependent ubiquitination > APC/C E3 ubiquitin protein ligase complex > platform subcomplex > component APC1 (1):
Dinv10611

Cell cycle organisation > mitosis and meiosis > metaphase to anaphase transition > Anaphase-Promoting Complex/Cyclosome (APC/C)-dependent ubiquitination > APC/C E3 ubiquitin protein ligase complex > platform subcomplex > component APC4 (1):
Dinv39815

Cell cycle organisation > mitosis and meiosis > metaphase to anaphase transition > Anaphase-Promoting Complex/Cyclosome (APC/C)-dependent ubiquitination > APC/C E3 ubiquitin protein ligase complex > platform subcomplex > component APC5 (1):
- Dinv03683

Identifier: 13.3.3.1.1.1
Parent bin: Cell cycle organisation > mitosis and meiosis > metaphase to anaphase transition > Anaphase-Promoting Complex/Cyclosome (APC/C)-dependent ubiquitination > APC/C E3 ubiquitin protein ligase complex
Child terms with annotated genes: Cell cycle organisation > mitosis and meiosis > metaphase to anaphase transition > Anaphase-Promoting Complex/Cyclosome (APC/C)-dependent ubiquitination > APC/C E3 ubiquitin protein ligase complex > platform subcomplex > component APC1 (1); Cell cycle organisation > mitosis and meiosis > metaphase to anaphase transition > Anaphase-Promoting Complex/Cyclosome (APC/C)-dependent ubiquitination > APC/C E3 ubiquitin protein ligase complex > platform subcomplex > component APC4 (1); Cell cycle organisation > mitosis and meiosis > metaphase to anaphase transition > Anaphase-Promoting Complex/Cyclosome (APC/C)-dependent ubiquitination > APC/C E3 ubiquitin protein ligase complex > platform subcomplex > component APC5 (1)
